# Photosynthesis > photophosphorylation > chlororespiration > NADH dehydrogenase-like (NDH) complex > membrane subcomplex M > component NdhF

Organism: Beta vulgaris subsp. vulgaris
Source: MapMan bin assignment (MapMan store resource 534)

Genes assigned to this bin (1):
- alg63334.1

Identifier: 1.1.8.1.1.6
Parent bin: Photosynthesis > photophosphorylation > chlororespiration > NADH dehydrogenase-like (NDH) complex > membrane subcomplex M
